L-methionine biosynthesis via de novo pathway in Halolamina pelagica

Class: Amino-acid biosynthesis. Proteins placed by automatic annotation (unreviewed entries).

Sub-pathway: L-homoserine from L-aspartate
Step 1 of 3: aspartate kinase (EC 2.7.2.4). Genes: SY89_00994 (A0A0P7H9Y3), SAMN05216277_105190 (A0A1I5RYQ7)
  L-aspartate + ATP = 4-phospho-L-aspartate + ADP [RHEA:23776]

Sub-pathway: O-acetyl-L-homoserine from L-homoserine
Step 1 of 1: homoserine O-acetyltransferase (EC 2.3.1.31). Genes: metXA (SAMN05216277_101420, A0A1I5MVE7)
  L-homoserine + acetyl-CoA = O-acetyl-L-homoserine + CoA [RHEA:13701]

Not placed at a step:
Other members. Genes: SAMN05216277_105119 (A0A1I5RSG1)
